Pathway: Hormone signaling - Callorhinchus milii (elephant shark)
KEGG pathway cmk04081
Organism: Callorhinchus milii (elephant shark) (Eukaryotes > Animals > other Vertebrates > Cartilaginous fishes)
The steps and any description are KEGG's general ones. This genome's genes are matched to them by orthology.
Class: Environmental Information Processing > Signaling molecules and interaction

Interactions and regulation (reference wiring, genes placed by orthology):
  trh activates 103172792 [TRHR]/103176163 [TRHR]/103184604 [TRHR].
  103172792 [TRHR]/103176163 [TRHR]/103184604 [TRHR] activates gnb4 group (gnb4, gng5, gng10, gngt1, 103182068 [GNAQ], 103186092 [GNAQ], 103186093 [GNA14], 103182067 [GNA15], 103187667 [GNB1], 103186869 [GNB5], 103175260 [GNG2], 103178878 [GNG4], 103181958 [GNG7], 103182858 [GNG7], 103189133 [GNG12], 103186852 [GNG13], 103189115 [GNGT2]).
  gnb4 group activates 103171709 [PLCB]/103187499 [PLCB]/103187635 [PLCB].
  Urodilatin activates npr3.
  npr3 activates gnao1b group (gnao1b, gnb4, gng5, gng10, gngt1, 103176615 [GNAI], 103176999 [GNAI], 103182452 [GNAI], 103187667 [GNB1], 103186869 [GNB5], 103175260 [GNG2], 103178878 [GNG4], 103181958 [GNG7], 103182858 [GNG7], 103189133 [GNG12], 103186852 [GNG13], 103189115 [GNGT2]).
  gnao1b group inhibits adcy5 group (adcy5, adcy7, adcy8, adcy9a, 103187011 [ADCY1], 103183192 [ADCY2]).
  adcy5 group activates 3',5'-Cyclic AMP.
  3',5'-Cyclic AMP activates prkacba/103189096 [PKA].
  103184245 [SST]/103191406 [SST]/103191407 [SST] activates sstr1a group (sstr1a, 103179291 [SSTR1], 103175733 [SSTR2], 103175537 [SSTR5], 103185161 [SSTR5]).
  sstr1a group activates gnao1b group.
  gnrh2 activates gnrhr/103177739 [GNRHR].
  gnrhr/103177739 [GNRHR] activates gnb4 group and gnas group (gnas, gnb4, gng5, gng10, gngt1, 103187667 [GNB1], 103186869 [GNB5], 103175260 [GNG2], 103178878 [GNG4], 103181958 [GNG7], 103182858 [GNG7], 103189133 [GNG12], 103186852 [GNG13], 103189115 [GNGT2]).
  gnas group activates adcy5 group.
  crha group (crha, ucn1, ucn3l, 103190424 [CRH]) activates 103187736 [CRHR1].
  103187736 [CRHR1] activates gnb4 group, gnao1b group and gnas group.
  103172774 [GHRHR] activates gnas group.
  nppc activates 103174800 [NPR2]/103181010 [NPR2]/103187223 [NPR2] and npr3.
  103174800 [NPR2]/103181010 [NPR2]/103187223 [NPR2] activates 3',5'-Cyclic GMP.
  3',5'-Cyclic GMP activates prkg1b group (prkg1b, prkg2, 103190998 [PRKG1], 103181471 [PRKG2]).
  L-Noradrenaline/L-Adrenaline activates adra1aa/103186484 [ADRA1B]/103181502 [ADRA1D], adra2a group (adra2a, adra2c, 103187772 [ADRA2B], 103177286 [ADRA2C]) and adrb1/103190260 [ADRB1]/103188154 [ADRB2].
  adrb1/103190260 [ADRB1]/103188154 [ADRB2] activates gnas group and gnao1b group.
  adra2a group activates gnao1b group.
  adra1aa/103186484 [ADRA1B]/103181502 [ADRA1D] activates gnb4 group.
  103180829 [PRH] activates prlh2r group (prlh2r, 103185211 [PRLHR], 103185243 [PRLHR], 103190796 [PRLHR]).
  prlh2r group activates gnb4 group and gnao1b group.
  hcrtr2 activates gnb4 group and gnas group.
  agt activates agtr1a.
  agtr1a activates gnb4 group.
  Dopamine activates drd5a/103187244 [DRD1]/103182621 [DRD5], drd2a/drd3/103189088 [DRD4] and the complex of 103187244 [DRD1] + drd2a.
  drd2a/drd3/103189088 [DRD4] activates gnao1b group.
  drd5a/103187244 [DRD1]/103182621 [DRD5] activates gnas group.
  103187244 [DRD1] activates gnb4 group.
  103187244 [DRD1] binds drd2a.
  gnao1b group activates nos1.
  103179920 [PMCH] activates mchr2a/103189252 [MCHR1].
  mchr2a/103189252 [MCHR1] activates gnb4 group and gnao1b group.
  103181497 [OXT] activates oxtra.
  oxtra activates gnb4 group.
  103181495 [AVP] activates avpr1aa/103182413 [AVPR1B].
  avpr1aa/103182413 [AVPR1B] activates gnas group.
  igf1/103186041 [IGF2]/103190280 [IGF2] activates igf1ra.
  igf1ra activates irs1/irs2b/irs4b.
  irs1/irs2b/irs4b activates pik3cb group (pik3cb, pik3ca, pik3cd, pik3r3b, 103177781 [PIK3R1_2_3], 103182064 [PIK3R1_2_3]).
  ins activates 103181967 [INSR].
  103181967 [INSR] activates irs1/irs2b/irs4b.
  gcgb activates gcgra.
  gcgra activates gnas group and gnb4 group.
  penkb/pdyn/103188511 [PNOC] activates oprm1 group (oprm1, 103179617 [OPRD1], 103186724 [OPRK1], 103189921 [OPRL1]).
  oprm1 group activates gnb4 group and gnao1b group.
  cga/103179889 [TSHB] activates tshr.
  tshr activates gnas group and gnb4 group.
  gh1 activates 103183867 [GHR].
  103183867 [GHR] activates 103177704 [JAK2]/103181975 [JAK2].
  103177704 [JAK2]/103181975 [JAK2] activates stat5a.
  beta-Endorphin activates oprm1 group.
  calcr group (calcr, ramp2, 103172497 [RAMP1], 103187008 [RAMP3]) activates gnas group.
  103190460 [GHSR]/103190578 [GHSR] activates gnas group and gnb4 group.
  fshb/cga activates fshr.
  fshr activates gnas group.
  3',5'-Cyclic AMP activates rapgef4a.
  cga/103173507 [LHB] activates 103180838 [LHCGR].
  103180838 [LHCGR] activates gnas group and gnb4 group.
  alpha-Melanotropin/beta-Melanotropin/gamma-Melanotropin activates mc4r group (mc4r, 103172895 [MC3R], 103179727 [MC5R], 103179728 [MC5R]).
  mc4r group activates gnas group, gnao1b group and gnb4 group.
  Corticotropin activates mc4r group.
  si:ch211-220m17.5 activates 103172259 [GUCY2C].
  103172259 [GUCY2C] activates 3',5'-Cyclic GMP.
  cckb activates cckar/103171874 [CCKAR].
  cckar/103171874 [CCKAR] activates gnb4 group and gna12a group (gna12a, gna13a, gnb4, gng5, gng10, gngt1, 103187667 [GNB1], 103186869 [GNB5], 103175260 [GNG2], 103178878 [GNG4], 103181958 [GNG7], 103182858 [GNG7], 103189133 [GNG12], 103186852 [GNG13], 103189115 [GNGT2]).
  gna12a group activates rhoa/103182401 [RHOA].
  103177704 [JAK2]/103181975 [JAK2] activates stat3/stat5a.
  Triiodothyronine activates thrb/103172030 [THRA].
  ghrh/103187022 [VIP] activates vipr1b group (vipr1b, vipr2, 103187754 [VIPR1], 103187755 [VIPR1]).
  vipr1b group activates gnas group, gnao1b group and gnb4 group.
  calca activates calcr.
  calcr activates gnas group, gnao1b group and gnb4 group.
  Triiodothyronine activates itgav/103183810 [ITGAV]/103187732 [ITGB3].
  itgav/103183810 [ITGAV]/103187732 [ITGB3] activates 103171709 [PLCB]/103187499 [PLCB]/103187635 [PLCB] and 103171906 [SRC].
  Thyroxine activates itgav/103183810 [ITGAV]/103187732 [ITGB3].
  Calcitonin gene-related peptide 1/Calcitonin gene-related peptide 2 activates calcr.
  103179119 [MLN] activates 103177411 [MLNR].
  Estradiol-17beta activates esr1/103189753 [ESR2] and 103185137 [GPER1].
  103185137 [GPER1] activates gnas group.
  esr1/103189753 [ESR2] activates 103171906 [SRC].
  103171906 [SRC] activates pik3cb group.
  smad1/smad5 activates 103187334 [SMAD4].
  103186229 [PTHLH] activates 103189706 [PTH1R].
  103189706 [PTH1R] activates gnb4 group and gnas group.
  lepr activates 103177704 [JAK2]/103181975 [JAK2].
  103174619 [TPOR] activates 103177704 [JAK2]/103181975 [JAK2].
  appl1 activates stk11.

Genes:
  pik3cb (103175241): phosphatidylinositol 4,5-bisphosphate 3-kinase catalytic subunit beta isoform [K00922; EC 2.7.1.153]
  pik3ca (103175843): phosphatidylinositol 4,5-bisphosphate 3-kinase catalytic subunit alpha isoform isoform X1 [K00922; EC 2.7.1.153]
  pik3cd (103184230): phosphatidylinositol 4,5-bisphosphate 3-kinase catalytic subunit delta isoform isoform X1 [K00922; EC 2.7.1.153]
  dio1 (103188836): type I iodothyronine deiodinase [K01562; EC 1.21.99.4]
  103177781: phosphoinositide-3-kinase regulatory subunit alpha/beta/delta [K02649]
  103182064: phosphoinositide-3-kinase regulatory subunit alpha/beta/delta [K02649]
  pik3r3b (103182762): phosphoinositide-3-kinase, regulatory subunit 3b (gamma) isoform X1 [K02649]
  adra1aa (103191393): adrenoceptor alpha 1Aa [K04135]
  103186484: alpha-1B adrenergic receptor [K04136]
  103181502: alpha-1D adrenergic receptor [K04137]
  adra2a (103185246): alpha-2A adrenergic receptor [K04138]
  103187772: alpha-2B adrenergic receptor [K04139]
  103177286: alpha-2Da adrenergic receptor-like [K04140]
  adra2c (103186334): alpha-2C adrenergic receptor [K04140]
  adrb1 (103186583): beta-1 adrenergic receptor [K04141]
  103190260: beta-1 adrenergic receptor [K04141]
  103188154: beta-2 adrenergic receptor [K04142]
  103187244: D(1) dopamine receptor [K04144]
  drd2a (103188716): dopamine receptor D2a [K04145]
  drd3 (103183539): D(3) dopamine receptor [K04146]
  103189088: D(4) dopamine receptor [K04147]
  agtr1a (103184450): type-1 angiotensin II receptor [K04166]
  103171874: cholecystokinin receptor-like [K04194]
  cckar (103175887): cholecystokinin receptor type A [K04194]
  103172895: melanocortin receptor 3 [K04201]
  mc4r (103179956): melanocortin receptor 4 [K04202]
  103179727: melanocortin receptor 5-like [K04203]
  103179728: melanocortin receptor 4-like [K04203]
  103179617: delta-type opioid receptor [K04213]
  103186724: kappa-type opioid receptor isoform X1 [K04214]
  oprm1 (103187026): mu-type opioid receptor [K04215]
  103189921: delta-type opioid receptor [K04216]
  sstr1a (103178546): somatostatin receptor type 1 [K04217]
  103179291: somatostatin receptor type 1-like [K04217, K04220]
  103175733: somatostatin receptor type 2-like [K04218]
  103175537: somatostatin receptor type 5-like [K04221]
  103185161: somatostatin receptor type 5 [K04221]
  avpr1aa (103179814): vasopressin V1a receptor [K04226]
  103182413: vasopressin V1b receptor [K04227]
  oxtra (103176734): oxytocin receptor [K04229]
  hcrtr2 (103179029): orexin receptor type 2 [K04239]
  103185137: LOW QUALITY PROTEIN: G-protein coupled estrogen receptor 1 [K04246]
  fshr (103186140): follicle-stimulating hormone receptor [K04247]
  103180838: LOW QUALITY PROTEIN: lutropin-choriogonadotropic hormone receptor [K04248]
  tshr (103186808): thyrotropin receptor [K04249]
  gnrhr (103177689): gonadotropin-releasing hormone receptor [K04280]
  103177739: gonadotropin-releasing hormone II receptor-like [K04280]
  103172792: thyrotropin-releasing hormone receptor-like [K04282]
  103176163: thyrotropin-releasing hormone receptor-like [K04282]
  103184604: thyrotropin-releasing hormone receptor [K04282]
  103190460: growth hormone secretagogue receptor type 1 [K04284]
  103190578: growth hormone secretagogue receptor type 1-like [K04284]
  prlh2r (103176196): prolactin releasing hormone 2 receptor [K04314]
  103185211: LOW QUALITY PROTEIN: prolactin-releasing peptide receptor-like [K04314]
  103185243: prolactin-releasing peptide receptor-like [K04314]
  103190796: prolactin-releasing peptide receptor-like [K04314]
  103189252: melanin-concentrating hormone receptor 1 [K04320]
  prkacba (103174709): protein kinase, cAMP-dependent, catalytic, beta a isoform X2 [K04345; EC 2.7.11.11]
  103189096: cAMP-dependent protein kinase catalytic subunit alpha isoform X1 [K04345; EC 2.7.11.11]
  gna12a (103185131): guanine nucleotide-binding protein subunit alpha-12a [K04346]
  103189133: guanine nucleotide-binding protein G(I)/G(S)/G(O) subunit gamma-12 [K04347]
  rapgef4a (103176454): Rap guanine nucleotide exchange factor 4 [K04351]
  103177704: tyrosine-protein kinase JAK2 [K04447; EC 2.7.10.2]
  103181975: tyrosine-protein kinase JAK2 [K04447; EC 2.7.10.2]
  103187334: mothers against decapentaplegic homolog 4 [K04501]
  rhoa (103176633): transforming protein RhoA [K04513]
  103182401: rho-related GTP-binding protein RhoA-D [K04513]
  ins (103186003): insulin [K04526]
  103181967: insulin receptor isoform X1 [K04527; EC 2.7.10.1]
  gnao1b (103185959): guanine nucleotide binding protein (G protein), alpha activating activity polypeptide O, b [K04534]
  103187667: guanine nucleotide-binding protein G(I)/G(S)/G(T) subunit beta-1 [K04536]
  gnb4 (103175857): LOW QUALITY PROTEIN: guanine nucleotide-binding protein G(I)/G(S)/G(T) subunit beta-1 [K04538]
  103186869: guanine nucleotide-binding protein subunit beta-5 [K04539]
  103178878: guanine nucleotide-binding protein G(I)/G(S)/G(O) subunit gamma-4 [K04541]
  gng5 (103174705): guanine nucleotide-binding protein G(I)/G(S)/G(O) subunit gamma-5 [K04542]
  103181958: guanine nucleotide-binding protein G(I)/G(S)/G(O) subunit gamma-7 [K04543]
  103182858: guanine nucleotide-binding protein G(I)/G(S)/G(O) subunit gamma-7 [K04543]
  gng10 (121848050): guanine nucleotide-binding protein G(I)/G(S)/G(O) subunit gamma-10 [K04545]
  gngt1 (103186353): guanine nucleotide-binding protein G(I)/G(S)/G(O) subunit gamma-11 [K04546]
  103186852: guanine nucleotide-binding protein G(I)/G(S)/G(O) subunit gamma-13 [K04547]
  103189115: guanine nucleotide-binding protein G(I)/G(S)/G(O) subunit gamma-T2 [K04549]
  calcr (103186361): calcitonin gene-related peptide type 1 receptor [K04576]
  103187736: corticotropin-releasing factor receptor 1-like [K04578]
  gcgra (103175592): glucagon receptor [K04583]
  103172774: LOW QUALITY PROTEIN: vasoactive intestinal polypeptide receptor [K04584]
  103189706: parathyroid hormone/parathyroid hormone-related peptide receptor [K04585]
  103187754: vasoactive intestinal polypeptide receptor-like [K04589]
  103187755: vasoactive intestinal polypeptide receptor-like [K04589]
  vipr1b (103188306): vasoactive intestinal polypeptide receptor [K04589]
  vipr2 (103183609): vasoactive intestinal polypeptide receptor 2 [K04590]
  103176615: guanine nucleotide-binding protein G(i) subunit alpha-2 [K04630]
  103176999: guanine nucleotide-binding protein G(i) subunit alpha-1 [K04630]
  103182452: guanine nucleotide-binding protein G(i) subunit alpha-3 [K04630]
  gnas (103171631): guanine nucleotide-binding protein G(s) subunit alpha isoform X1 [K04632]
  103182068: guanine nucleotide-binding protein G(q) subunit alpha [K04634]
  103186092: guanine nucleotide-binding protein G(q) subunit alpha [K04634]
  103186093: guanine nucleotide-binding protein subunit alpha-14 [K04636]
  103182067: guanine nucleotide-binding protein subunit alpha-15 [K04637]
  gna13a (103175515): guanine nucleotide-binding protein subunit alpha-13a [K04639]
  amh (103181920): muellerian-inhibiting factor [K04665]
  bmpr1aa (103182339): bone morphogenetic protein receptor, type IAa [K04673; EC 2.7.11.30]
  103176404: activin receptor type-1 isoform X1 [K04675; EC 2.7.11.30]
  103181553: activin receptor type-1 [K04675; EC 2.7.11.30]
  103189515: activin receptor type-1 [K04675; EC 2.7.11.30]
  smad1 (103182240): mothers against decapentaplegic homolog 1 [K04676]
  stat3 (103189176): signal transducer and activator of transcription 3 [K04692]
  mchr2a (103178350): melanin-concentrating hormone receptor 2 [K05054]
  lepr (103189593): leptin receptor [K05062]
  103183867: growth hormone receptor [K05080]
  103174619: thrombopoietin receptor [K05082]
  igf1ra (103188389): insulin-like growth factor 1a receptor [K05087; EC 2.7.10.1]
  cckb (103180831): cholecystokinin [K05226]
  103190580: pro-opiomelanocortin [K05228]
  103179920: pro-MCH [K05229]
  103184245: somatostatin-1B-like [K05237]
  103191406: somatostatin-1A-like [K05237]
  103191407: somatostatin-1-like [K05237]
  103181495: oxytocin-neurophysin 1-like [K05242]
  103181497: oxytocin-neurophysin 1-like [K05243]
  fshb (103174988): follitropin subunit beta precursor [K05250]
  103179889: thyrotropin subunit beta-like precursor [K05251]
  gnrh2 (103181496): progonadoliberin-2 [K05252]
  trh (103176718): pro-thyrotropin-releasing hormone [K05253]
  crha (103180731): corticoliberin [K05256]
  103190424: uncharacterized protein LOC103190424 [K05256]
  ucn3l (103176955): urocortin 3, like [K05257]
  gcgb (103176371): glucagon [K05259]
  ghrh (103173084): somatoliberin [K05264]
  103187022: VIP peptides [K05264]
  103179119: promotilin isoform X1 [K05265]
  103177411: growth hormone secretagogue receptor type 1 [K05266]
  103180829: prolactin-releasing peptide [K05269]
  103184413: erythropoietin isoform X1 [K05437]
  epoa (103191442): erythropoietin [K05437]
  gh1 (103187720): somatotropin [K05438]
  prl (103176856): prolactin precursor [K05439]
  igf1 (103179868): insulin-like growth factor I isoform X1 [K05459]
  103172030: thyroid hormone receptor alpha isoform X1 [K05547]
  103171906: tyrosine-protein kinase Src-2 isoform X1 [K05704; EC 2.7.10.2]
  drd5a (103181111): D(1) dopamine receptor [K05840]
  103182621: D(1C) dopamine receptor [K05840]
  103171709: 1-phosphatidylinositol 4,5-bisphosphate phosphodiesterase beta-4 isoform X1 [K05858; EC 3.1.4.11]
  103187499: LOW QUALITY PROTEIN: 1-phosphatidylinositol 4,5-bisphosphate phosphodiesterase beta-2 [K05858; EC 3.1.4.11]
  103187635: 1-phosphatidylinositol 4,5-bisphosphate phosphodiesterase beta-1 isoform X1 [K05858; EC 3.1.4.11]
  itgav (103176518): integrin alpha-V [K06487]
  103183810: integrin alpha-8 isoform X1 [K06487]
  103187732: integrin beta-3 [K06493]
  irs2b (103178654): insulin receptor substrate 2 [K07187]
  irs4b (103179604): insulin receptor substrate 2 [K07187]
  adipoqa (103174906): adiponectin [K07296]
  103183017: adiponectin-like [K07296]
  stk11 (103189923): serine/threonine-protein kinase STK11 [K07298; EC 2.7.11.1]
  prkg1b (103180883): cGMP-dependent protein kinase 1 isoform X2 [K07376; EC 2.7.11.12]
  103190998: cGMP-dependent protein kinase 1-like [K07376; EC 2.7.11.12]
  103175260: guanine nucleotide-binding protein G(I)/G(S)/G(O) subunit gamma-2 [K07826]
  103187011: adenylate cyclase type 1 [K08041; EC 4.6.1.1]
  103183192: adenylate cyclase type 2 isoform X1 [K08042; EC 4.6.1.1]
  adcy5 (103189036): adenylate cyclase type 5 [K08045; EC 4.6.1.1]
  adcy7 (103176081): LOW QUALITY PROTEIN: adenylate cyclase type 7 [K08047; EC 4.6.1.1]
  adcy8 (103183440): adenylate cyclase type 8 isoform X1 [K08048; EC 4.6.1.1]
  adcy9a (103178726): adenylate cyclase type 9 [K08049; EC 4.6.1.1]
  slc16a10 (103178973): MFS transporter, MCT family, solute carrier family 16 (monocarboxylic acid transporters), member 10 [K08187]
  103178804: MFS transporter, MCT family, solute carrier family 16 (monocarboxylic acid transporters), member 2 [K08231]
  thrb (103179946): thyroid hormone receptor beta isoform X1 [K08362]
  103172497: receptor activity modifying protein 1 [K08447]
  ramp2 (103183797): receptor activity-modifying protein 2 precursor [K08448]
  103187008: receptor activity-modifying protein 3 isoform X1 [K08449]
  103173507: lutropin subunit beta-like [K08521]
  cga (103178889): glycoprotein hormones alpha chain precursor [K08522]
  esr1 (103179230): estrogen receptor isoform X1 [K08550]
  103189753: estrogen receptor beta [K08551]
  appl1 (103176777): DCC-interacting protein 13 alpha [K08733]
  103185542: solute carrier organic anion transporter family member 1C1 [K08747]
  103185579: LOW QUALITY PROTEIN: solute carrier organic anion transporter family member 1C1-like [K08747]
  agt (103187633): angiotensinogen (serpin peptidase inhibitor, clade A, member 8) precursor [K09821]
  stat5a (103189177): signal transducer and activator of transcription 5A [K11224]
  103172259: heat-stable enterotoxin receptor-like [K12320; EC 4.6.1.2]
  103174800: atrial natriuretic peptide receptor 2-like [K12324; EC 4.6.1.2]
  103181010: atrial natriuretic peptide receptor 2 [K12324; EC 4.6.1.2]
  103187223: atrial natriuretic peptide receptor 1-like [K12324; EC 4.6.1.2]
  npr3 (103181011): atrial natriuretic peptide clearance receptor [K12325]
  calca (103174908): calcitonin/calcitonin-related polypeptide, alpha isoform X1 [K12332]
  nppc (103184425): C-type natriuretic peptide [K12336]
  nos1 (103184386): nitric oxide synthase, brain [K13240; EC 1.14.13.39]
  bmpr1ba (103184492): bone morphogenetic protein receptor type-1B isoform X1 [K13578; EC 2.7.11.30]
  103186041: insulin-like growth factor II isoform X2 [K13769]
  103190280: insulin-like growth factor II isoform X1 [K13769]
  103176453: solute carrier family 40 member 1-like [K14685]
  slc40a1 (103176526): solute carrier family 40 member 1 [K14685]
  103184218: ferroxidase HEPHL1 isoform X2 [K14735; EC 1.16.3.1]
  pdyn (103190812): proenkephalin-B [K15840]
  irs1 (103180489): insulin receptor substrate 1 [K16172]
  smad5 (103183712): mothers against decapentaplegic homolog 5 [K16790]
  dio2 (103186780): type II iodothyronine deiodinase [K17904; EC 1.21.99.4]
  penkb (103177054): proenkephalin b [K18832]
  prkg2 (103180874): cGMP-dependent protein kinase 2 [K19477; EC 2.7.11.12]
  103181471: cGMP-dependent protein kinase 2 [K19477; EC 2.7.11.12]
  103186229: parathyroid hormone-related protein [K22608]
  ucn1 (103185796): urotensin 1 [K23142]
  si:ch211-220m17.5 (103181378): guanylin-like precursor [K25556]
  103188511: prepronociceptin [K25696]
